L-phenylalanine degradation in Qipengyuania oceanensis

Class: Amino-acid degradation. Proteins placed by automatic annotation (unreviewed entries).

Sub-pathway: acetoacetate and fumarate from L-phenylalanine
Step 1 of 6: phenylalanine 4-monooxygenase (EC 1.14.16.1). Genes: GRI48_07665 (A0A844YGR3)
  (6R)-L-erythro-5,6,7,8-tetrahydrobiopterin + L-phenylalanine + O2 = (4aS,6R)-4a-hydroxy-L-erythro-5,6,7,8-tetrahydrobiopterin + L-tyrosine [RHEA:20273]
